Fatty acid metabolism in Odocoileus virginianus

Class: Lipid metabolism. Proteins placed by automatic annotation (unreviewed entries).

Member: unspecific monooxygenase (EC 1.14.14.1). Genes: CYP2E1 (A0A6J0WD83)
  an organic molecule + reduced [NADPH--hemoprotein reductase] + O2 = an alcohol + oxidized [NADPH--hemoprotein reductase] + H2O + H(+) [RHEA:17149]
  (5Z,8Z,11Z,14Z,17Z)-eicosapentaenoate + reduced [NADPH--hemoprotein reductase] + O2 = 19-hydroxy-(5Z,8Z,11Z,14Z,17Z)-eicosapentaenoate + oxidized [NADPH--hemoprotein reductase] + H2O + H(+) [RHEA:39787]
  (5Z,8Z,11Z)-eicosatrienoate + reduced [NADPH--hemoprotein reductase] + O2 = 19-hydroxy-(5Z,8Z,11Z)-eicosatrienoate + oxidized [NADPH--hemoprotein reductase] + H2O + H(+) [RHEA:50076]
  dodecanoate + reduced [NADPH--hemoprotein reductase] + O2 = 11-hydroxydodecanoate + oxidized [NADPH--hemoprotein reductase] + H2O + H(+) [RHEA:39751]
  (4Z,7Z,10Z,13Z,16Z,19Z)-docosahexaenoate + reduced [NADPH--hemoprotein reductase] + O2 = 21-hydroxy-(4Z,7Z,10Z,13Z,16Z,19Z)-docosahexaenoate + oxidized [NADPH--hemoprotein reductase] + H2O + H(+) [RHEA:50088]
  tetradecanoate + reduced [NADPH--hemoprotein reductase] + O2 = 13-hydroxytetradecanoate + oxidized [NADPH--hemoprotein reductase] + H2O + H(+) [RHEA:50096]
Other members. Genes: PEDS1 (A0A6J0X577)
